L-valine biosynthesis in Flavobacterium degerlachei

Class: Amino-acid biosynthesis. Proteins placed by automatic annotation (unreviewed entries).

Sub-pathway: L-valine from pyruvate
Step 1 of 4: acetolactate synthase (EC 2.2.1.6). Genes: SAMN05444338_11629 (A0A1H3EWU9), SAMN05444338_11630 (A0A1H3EZE7)
  2 pyruvate + H(+) = (2S)-2-acetolactate + CO2 [RHEA:25249]
Step 2 of 4: ketol-acid reductoisomerase (NADP(+)) (EC 1.1.1.86); ketol-acid reductoisomerase [NAD(P)(+)] (EC 1.1.1.383). Genes: ilvC (SAMN05444338_11628, A0A1H3EXE5)
  (2R)-2,3-dihydroxy-3-methylbutanoate + NADP(+) = (2S)-2-acetolactate + NADPH + H(+) [RHEA:22068]
  (2R,3R)-2,3-dihydroxy-3-methylpentanoate + NADP(+) = (S)-2-ethyl-2-hydroxy-3-oxobutanoate + NADPH + H(+) [RHEA:13493]
Step 3 of 4: dihydroxy-acid dehydratase (EC 4.2.1.9). Genes: ilvD (SAMN05444338_11631, A0A1H3EZ35)
  (2R)-2,3-dihydroxy-3-methylbutanoate = 3-methyl-2-oxobutanoate + H2O [RHEA:24809]
  (2R,3R)-2,3-dihydroxy-3-methylpentanoate = (S)-3-methyl-2-oxopentanoate + H2O [RHEA:27694]
